# Citrate cycle (TCA cycle) - Malassezia vespertilionis
KEGG pathway mves00020
Organism: Malassezia vespertilionis (Eukaryotes > Fungi > Basidiomycetes > Malasseziomycetes)
Genes are placed on KEGG's reference pathway by orthology. The organism may not use every step.
Only part of this genome's gene assignments is listed here.
Class: Metabolism > Carbohydrate metabolism

Citrate cycle, first carbon oxidation, oxaloacetate => 2-oxoglutarate (module M00010, complete in this genome)
Step 1: Oxaloacetate + Acetyl-CoA <=> Citrate. Reaction R00351.
Step 2: Citrate <=> Isocitrate. Citrate <=> cis-Aconitate + H2O (R01325, EC 4.2.1.3). Catalysed by aconitate hydratase: ACO1 (80901010). Then: Isocitrate <=> cis-Aconitate + H2O (R01900, EC 4.2.1.3). Catalysed by aconitate hydratase: ACO1. Alternatively: Citrate <=> Isocitrate (R01324, EC 4.2.1.3). Catalysed by aconitate hydratase: ACO1.
Step 3: Isocitrate => 2-Oxoglutarate. Isocitrate + NADP+ <=> Oxalosuccinate + NADPH + H+ (R01899, EC 1.1.1.42). Catalysed by isocitrate dehydrogenase: MVES1_000489 (80899996). Then: Oxalosuccinate <=> 2-Oxoglutarate + CO2 (R00268, EC 1.1.1.42). Catalysed by isocitrate dehydrogenase: MVES1_000489. Alternatively: Isocitrate + NADP+ <=> 2-Oxoglutarate + CO2 + NADPH + H+ (R00267, EC 1.1.1.42). Catalysed by isocitrate dehydrogenase: MVES1_000489. Alternatively: Isocitrate + NAD+ <=> 2-Oxoglutarate + CO2 + NADH + H+ (R00709, EC 1.1.1.41). Catalysed by isocitrate dehydrogenase (NAD+): IDH2 (80900763), IDH1 (80900764).

Citrate cycle (TCA cycle, Krebs cycle) (module M00009, partly present)
Step 1: Acetyl-CoA + Oxaloacetate <=> Citrate. Reaction R00351.
Step 2: Citrate <=> Isocitrate. Reaction R01325 (ACO1), as in step 2 of module M00010. Then: Reaction R01900 (ACO1), as in step 2 of module M00010. Alternatively: Reaction R01324 (ACO1), as in step 2 of module M00010.
Step 3: Isocitrate => 2-Oxoglutarate. Reaction R01899 (MVES1_000489), as in step 3 of module M00010. Then: Reaction R00268 (MVES1_000489), as in step 3 of module M00010. Alternatively: Reaction R00267 (MVES1_000489), as in step 3 of module M00010. Alternatively: Reaction R00709 (IDH2, IDH1), as in step 3 of module M00010.
Step 4: 2-Oxoglutarate + Enzyme N6-(lipoyl)lysine => [Dihydrolipoyllysine-residue succinyltransferase] S-succinyldihydrolipoyllysine. 2-Oxoglutarate + Thiamin diphosphate <=> 3-Carboxy-1-hydroxypropyl-ThPP + CO2 (R00621, EC 1.2.4.2). Catalysed by 2-oxoglutarate dehydrogenase E1 component: KGD1 (80902496). Then: 3-Carboxy-1-hydroxypropyl-ThPP + Enzyme N6-(lipoyl)lysine <=> [Dihydrolipoyllysine-residue succinyltransferase] S-succinyldihydrolipoyllysine + Thiamin diphosphate (R03316, EC 1.2.4.2). Catalysed by 2-oxoglutarate dehydrogenase E1 component: KGD1. Alternatively: 2-Oxoglutarate + Enzyme N6-(lipoyl)lysine <=> [Dihydrolipoyllysine-residue succinyltransferase] S-succinyldihydrolipoyllysine + CO2 (R01700, EC 1.2.4.2). Catalysed by 2-oxoglutarate dehydrogenase E1 component: KGD1.
Step 5: [Dihydrolipoyllysine-residue succinyltransferase] S-succinyldihydrolipoyllysine <=> Succinyl-CoA + Enzyme N6-(dihydrolipoyl)lysine. Succinyl-CoA + Enzyme N6-(dihydrolipoyl)lysine <=> CoA + [Dihydrolipoyllysine-residue succinyltransferase] S-succinyldihydrolipoyllysine (R02570, EC 2.3.1.61). Catalysed by 2-oxoglutarate dehydrogenase E2 component (dihydrolipoamide succinyltransferase): KGD2 (80903465).
Step 6: Enzyme N6-(dihydrolipoyl)lysine <=> Enzyme N6-(lipoyl)lysine. Enzyme N6-(dihydrolipoyl)lysine + NAD+ <=> Enzyme N6-(lipoyl)lysine + NADH + H+ (R07618, EC 1.8.1.4). Catalysed by dihydrolipoyl dehydrogenase: LPD1 (80902698).
Step 7: Succinyl-CoA <=> Succinate. GTP + Succinate + CoA <=> GDP + Orthophosphate + Succinyl-CoA (R00432, EC 6.2.1.4). Catalysed by succinyl-CoA synthetase alpha subunit: MVES1_002100 (80901607); succinyl-CoA synthetase beta subunit: MVES1_003923 (80903434). Alternatively: ITP + Succinate + CoA <=> IDP + Orthophosphate + Succinyl-CoA (R00727, EC 6.2.1.4). Catalysed by succinyl-CoA synthetase alpha subunit: MVES1_002100; succinyl-CoA synthetase beta subunit: MVES1_003923.
Step 8: Succinate <=> Fumarate. Quinone + Succinate <=> Hydroquinone + Fumarate (R02164, EC 1.3.5.1). Catalysed by succinate dehydrogenase (ubiquinone) cytochrome b560 subunit: SDH3 (80901926).
Step 9: Fumarate <=> (S)-Malate. (S)-Malate <=> Fumarate + H2O (R01082, EC 4.2.1.2). Catalysed by fumarate hydratase, class II: FUM1 (80899953).
Step 10: (S)-Malate <=> Oxaloacetate. (S)-Malate + NAD+ <=> Oxaloacetate + NADH + H+ (R00342, EC 1.1.1.37). Catalysed by malate dehydrogenase: MVES1_001441 (80900948), MDH1 (80901300).

Further reactions
* Pyruvate + Thiamin diphosphate => 2-(alpha-Hydroxyethyl)thiamine diphosphate. Pyruvate + Thiamin diphosphate <=> 2-(alpha-Hydroxyethyl)thiamine diphosphate + CO2 (R00014, EC 1.2.4.1). Catalysed by pyruvate dehydrogenase E1 component subunit beta: PDB1 (80901780).
* 2-(alpha-Hydroxyethyl)thiamine diphosphate + Enzyme N6-(lipoyl)lysine <=> [Dihydrolipoyllysine-residue acetyltransferase] S-acetyldihydrolipoyllysine + Thiamin diphosphate (R03270, EC 1.2.4.1). Catalysed by pyruvate dehydrogenase E1 component subunit beta: PDB1.
* [Dihydrolipoyllysine-residue acetyltransferase] S-acetyldihydrolipoyllysine <=> Acetyl-CoA + Enzyme N6-(dihydrolipoyl)lysine. Acetyl-CoA + Enzyme N6-(dihydrolipoyl)lysine <=> CoA + [Dihydrolipoyllysine-residue acetyltransferase] S-acetyldihydrolipoyllysine (R02569, EC 2.3.1.12). Catalysed by pyruvate dehydrogenase E2 component (dihydrolipoyllysine-residue acetyltransferase): MVES1_000365 (80899872).
* Acetyl-CoA + Oxaloacetate <=> Citrate. ATP + Citrate + CoA <=> ADP + Orthophosphate + Acetyl-CoA + Oxaloacetate (R00352, EC 2.3.3.8). Catalysed by ATP citrate (pro-S)-lyase: acl1 (80901927).
* Pyruvate => Oxaloacetate. ATP + Pyruvate + HCO3- <=> ADP + Orthophosphate + Oxaloacetate (R00344, EC 6.4.1.1). Catalysed by pyruvate carboxylase: PYC1 (80901249).

Modules complete in this genome
* Citrate cycle, first carbon oxidation, oxaloacetate => 2-oxoglutarate (M00010)
* Gluconeogenesis, oxaloacetate => fructose-6P (M00003)
